Nucleotides in Marinospirillum insulare DSM 21763
Subsystem of EMBL GEMs Marinospirillum insulare DSM 21763, a genome-scale metabolic model of Marinospirillum insulare DSM 21763. It holds 3 reactions and 3 genes.
The model file names no subsystems; reactions are grouped by the subsystem or pathway that their identifiers have in BiGG, VMH, KEGG or MetaCyc, so a group may be only a fragment of its pathway.

1. Adenylate kinase (CPK1)
   CMP + CTP ⇌ 2 CDP  (cytosol)
   Genes: WP_027852007.1

2. Adenylate kinase (CYTK2_1)
   CTP + DCMP ⇌ CDP + DCDP  (cytosol)
   Genes: WP_027852007.1

3. Sulfate adenylyltransferase (SADT), EC 2.7.7.4
   ATP + H+ + Sulfate → Adenosine 5'-phosphosulfate + Diphosphate  (cytosol)
   Genes: WP_027851900.1 and WP_084324607.1

Genes: WP_027852007.1, WP_027851900.1, WP_084324607.1